arginine degradation I (arginase pathway)

Organism: Sorghum bicolor
Source: SorghumCyc 1.0.1 (computationally predicted pathway/genome database)

Steps:
1. H2O + L-arginine => urea + L-ornithine (EC 3.5.3.1; ARGINASE-RXN)
   enzyme: arginase, encoded by Sb06g001370.1 (SB06G001370.1), Sb06g000650.2 (SB06G000650.2), Sb06g000650.1 (SB06G000650.1), Sb06g000640.1 (SB06G000640.1), Sb06g000620.1 (SB06G000620.1), Sb06g000600.1 (SB06G000600.1), Sb06g000590.1 (SB06G000590.1), Sb06g000580.1 (SB06G000580.1), Sb03g000950.1 (SB03G000950.1), Sb02g002850.1 (SB02G002850.1)
2. L-ornithine + α-ketoglutarate => L-glutamate + L-glutamate γ-semialdehyde (EC 2.6.1.13; ORNITHINE-GLU-AMINOTRANSFORASE-RXN)
   enzyme: ornithine-oxo-acid transaminase, encoded by Sb09g023310.1 (SB09G023310.1), Sb09g002480.1 (SB09G002480.1), Sb01g045680.1 (SB01G045680.1), Sb01g035960.1 (SB01G035960.1), Sb01g013600.1 (SB01G013600.1)
3. L-glutamate γ-semialdehyde => H2O + pyrroline 5-carboxylate (SPONTPRO-RXN; spontaneous)
4. pyrroline 5-carboxylate + NAD+ + 2 H2O => L-glutamate + NADH (EC 1.5.1.12; PYRROLINECARBDEHYDROG-RXN)
   enzyme: 1-pyrroline-5-carboxylate dehydrogenase, encoded by Sb10g025870.1 (SB10G025870.1), Sb10g025230.1 (SB10G025230.1), Sb10g023000.1 (SB10G023000.1), Sb10g009790.2 (SB10G009790.2), Sb10g009790.1 (SB10G009790.1), Sb10g005120.1 (SB10G005120.1), Sb09g026810.1 (SB09G026810.1), Sb08g016470.1 (SB08G016470.1), Sb08g004840.1 (SB08G004840.1), Sb07g021630.1 (SB07G021630.1), Sb07g020650.1 (SB07G020650.1), Sb06g023975.1 (SB06G023975.1), Sb06g019210.1 (SB06G019210.1), Sb06g019200.1 (SB06G019200.1), Sb05g005470.1 (SB05G005470.1), Sb04g033420.1 (SB04G033420.1), Sb04g029040.2 (SB04G029040.2), Sb04g029040.1 (SB04G029040.1), Sb04g025885.1 (SB04G025885.1), Sb04g005890.1 (SB04G005890.1), Sb04g005400.1 (SB04G005400.1), Sb04g004920.4 (SB04G004920.4), Sb04g004920.3 (SB04G004920.3), Sb04g004920.2 (SB04G004920.2), Sb04g004920.1 (SB04G004920.1), Sb03g029210.1 (SB03G029210.1), Sb03g026570.1 (SB03G026570.1), Sb03g026550.2 (SB03G026550.2), Sb03g026550.1 (SB03G026550.1), Sb03g008610.1 (SB03G008610.1), Sb02g043660.1 (SB02G043660.1), Sb02g025790.1 (SB02G025790.1), Sb02g005200.1 (SB02G005200.1), Sb02g005180.1 (SB02G005180.1), Sb01g043860.1 (SB01G043860.1), Sb01g042200.1 (SB01G042200.1)

Genes (51): Sb06g001370.1, Sb06g000650.2, Sb06g000650.1, Sb06g000640.1, Sb06g000620.1, Sb06g000600.1, Sb06g000590.1, Sb06g000580.1, Sb03g000950.1, Sb02g002850.1, Sb09g023310.1, Sb09g002480.1, Sb01g045680.1, Sb01g035960.1, Sb01g013600.1, Sb10g025870.1, Sb10g025230.1, Sb10g023000.1, Sb10g009790.2, Sb10g009790.1, Sb10g005120.1, Sb09g026810.1, Sb08g016470.1, Sb08g004840.1, Sb07g021630.1, Sb07g020650.1, Sb06g023975.1, Sb06g019210.1, Sb06g019200.1, Sb05g005470.1, Sb04g033420.1, Sb04g029040.2, Sb04g029040.1, Sb04g025885.1, Sb04g005890.1, Sb04g005400.1, Sb04g004920.4, Sb04g004920.3, Sb04g004920.2, Sb04g004920.1, Sb03g029210.1, Sb03g026570.1, Sb03g026550.2, Sb03g026550.1, Sb03g008610.1, Sb02g043660.1, Sb02g025790.1, Sb02g005200.1, Sb02g005180.1, Sb01g043860.1, Sb01g042200.1

Identifier: ARGASEDEG-PWY
Synonyms: arginase degradative pathway; glutamate biosynthesis
Pathway class: Glutamate Biosynthesis; Arginine Degradation
Linked pathways: L-glutamate -> glutamate degradation to 2-oxoglutarate
Expected taxonomic range: Metazoa; Archaea; Bacteria
Evidence: computational
